AMP biosynthesis via salvage pathway in Crotophaga sulcirostris

Class: Purine metabolism. Proteins placed by automatic annotation (unreviewed entries).

Sub-pathway: AMP from adenosine
Step 1 of 1: adenosine kinase (EC 2.7.1.20). Genes: Adk (CROSUL_R08015, A0A7K5HI34)
  adenosine + ATP = AMP + ADP + H(+) [RHEA:20824]
